Carbohydrate-active enzymes of one genome, by CAZy family (locus or protein name [GenBank protein]).
Glycoside Hydrolases (GH) in 19 proteins; GlycosylTransferases (GT) in 24 proteins; Polysaccharide Lyases (PL) in 4 proteins; Carbohydrate Esterases (CE) in 2 proteins; Carbohydrate-Binding Modules (CBM) in 5 proteins

GH3 (2): FGD67_20430 (NagZ) [UUO25312.1]; FGD67_18495 [UUO24978.1]
GH13 (2): FGD67_09160 [UUO23366.1]; FGD67_16680 [UUO24673.1]
GH16 (1): FGD67_18480 [UUO24975.1]
GH23 (4): FGD67_19350 [UUO25124.1]; FGD67_11355 [UUO23772.1]; FGD67_17870 (MltF) [UUO25756.1]; FGD67_05265 [UUO22656.1]
GH23+CBM50+CBM50+CBM50 (1): FGD67_02065 [UUO22122.1]
GH73 (2): FGD67_07985 (FlgJ) [UUO23155.1]; FGD67_06525 [UUO25601.1]
GH103 (2): FGD67_19850 [UUO25786.1]; FGD67_18295 [UUO24943.1]
GH108 (1): FGD67_06275 [UUO22837.1]
GHnc (4): FGD67_18995 [UUO25063.1]; FGD67_08360 [UUO23222.1]; FGD67_03410 (MltG) [UUO25554.1]; FGD67_07180 [UUO25611.1]
GT2 (3): FGD67_07865 [UUO23132.1]; FGD67_09525 [UUO23436.1]; FGD67_09480 [UUO23427.1]
GT4 (10): FGD67_07410 [UUO23045.1]; FGD67_09545 [UUO23440.1]; FGD67_07860 [UUO23131.1]; FGD67_12455 [UUO23945.1]; FGD67_07405 [UUO23044.1]; FGD67_12450 [UUO23944.1]; FGD67_09500 [UUO23431.1]; FGD67_12470 [UUO23948.1]; FGD67_09555 [UUO23442.1]; FGD67_09470 [UUO23425.1]
GT19 (1): FGD67_00645 [UUO21869.1]
GT28 (1): FGD67_13545 (MurG) [UUO24138.1]
GT30 (1): FGD67_10295 [UUO23577.1]
GT51 (2): FGD67_14675 (MrcB) [UUO24326.1]; FGD67_12515 [UUO25669.1]
GT81 (1): FGD67_09155 [UUO23365.1]
GT119 (2): FGD67_07175 (RodA) [UUO23002.1]; FGD67_13540 (FtsW) [UUO24137.1]
GTnc (3): FGD67_07820 [UUO23123.1]; FGD67_07740 (PseG) [UUO23108.1]; FGD67_07425 [UUO23048.1]
PL6 (1): FGD67_04940 [UUO25576.1]
PL7 (2): FGD67_19280 [UUO25110.1]; FGD67_19295 [UUO25113.1]
PL17 (1): FGD67_04935 [UUO22602.1]
CE4 (1): FGD67_09550 [UUO23441.1]
CE11 (1): FGD67_13575 (LpxC) [UUO24143.1]
CBM50 (4): FGD67_11395 [UUO23780.1]; FGD67_16030 (PilW) [UUO24564.1]; FGD67_05195 [UUO22645.1]; FGD67_09295 [UUO23391.1]

This is Colwellia sp. M166.